# Teichoic acid biosynthesis - Micrococcus sp. KBS0714
KEGG pathway mick00552
Organism: Micrococcus sp. KBS0714 (Prokaryotes > Bacteria > Actinomycetota > Micrococcus)
Derived from the reference map by orthology, which does not show that the pathway is active here.
Class: Metabolism > Glycan biosynthesis and metabolism

Reactions
  di-trans,poly-cis-Undecaprenyl diphosphate => di-trans,poly-cis-Undecaprenyl phosphate. di-trans,poly-cis-Undecaprenyl diphosphate + H2O <=> di-trans,poly-cis-Undecaprenyl phosphate + Orthophosphate (R05627, EC 3.6.1.27). Catalysed by undecaprenyl-diphosphatase: B1A86_00005830.
  UDP-N-acetyl-D-glucosamine + di-trans,poly-cis-Undecaprenyl phosphate => N-Acetyl-alpha-D-glucosaminyl-diphospho-ditrans,octacis-undecaprenol. UDP-N-acetyl-D-glucosamine + di-trans,poly-cis-Undecaprenyl phosphate <=> N-Acetyl-alpha-D-glucosaminyl-diphospho-ditrans,octacis-undecaprenol + UMP (R12859, EC 2.7.8.33). Catalysed by UDP-GlcNAc:undecaprenyl-phosphate/decaprenyl-phosphate GlcNAc-1-phosphate transferase: B1A86_00003940.

Other genes on the map
  B1A86_00002365: LytR family transcriptional regulator [K01005; EC 2.7.8.-]
  B1A86_00004335: LytR family transcriptional regulator [K01005; EC 2.7.8.-]
